Organism: Streptosporangium canum. Proteins placed by automatic annotation (unreviewed entries).

Sub-pathway: AMP from ADP
Step 1 of 1: adenylate kinase (EC 2.7.4.3). Genes: adk (SAMN05216275_101382, A0A1I3FV39)
  AMP + ATP = 2 ADP [RHEA:12973]

Sub-pathway: AMP from adenine
Step 1 of 1: adenine phosphoribosyltransferase (EC 2.4.2.7). Genes: apt (SAMN05216275_105393, A0A1I3M7B8)
  AMP + diphosphate = 5-phospho-alpha-D-ribose 1-diphosphate + adenine [RHEA:16609]

Pathway: AMP biosynthesis via salvage pathway (purine metabolism) in Streptosporangium canum.
